DTTP biosynthesis in Methylobacterium oryzae CBMB20

Class: Pyrimidine metabolism. Proteins placed by automatic annotation (unreviewed entries).

Member: thymidylate synthase (EC 2.1.1.45). Genes: thyA (MOC_5183, A0A089P4I9)
  dUMP + (6R)-5,10-methylene-5,6,7,8-tetrahydrofolate = 7,8-dihydrofolate + dTMP [RHEA:12104]
